One subsystem of phaeogem Schizocladia ischiensis, a genome-scale metabolic model of Schizocladia ischiensis: 4 reactions and 9 genes.

reaction | equation | compartment | EC | gene rule | PMID
L-Arginine amidinohydrolase | H2O + L-arginine <=> urea + L-ornithine | cytosol | - | (S_ischiensis_contig67_17571_1) or (S_ischiensis_contig59_16069_1) or (S_ischiensis_contig67_17572_1) or (S_ischiensis_contig67_17572_1 and S_ischiensis_contig67_17571_1) | -
Ornithine--oxo-glutarate aminotransferase | L-ornithine + 2-oxoglutarate <=> L-glutamate + L-glutamate-5-semialdehyde | cytosol | - | S_ischiensis_contig22_6813_1 and S_ischiensis_contig8_19564_1 | -
L-glutamate 5-semialdehyde dehydratase (spontaneous) | H+ + H2O + (S)-1-pyrroline-5-carboxylate <=> L-glutamate-5-semialdehyde | cytosol | - | - | -
L-Proline:NAD+ 5-oxidoreductase | (S)-1-pyrroline-5-carboxylate + NAD(P)H + 2 H+ => L-proline + NAD(P)+ | cytosol | - | (S_ischiensis_contig10_1664_1) or (S_ischiensis_contig2_5280_1) or (S_ischiensis_contig55_15483_1) or (S_ischiensis_contig59_16120_1) | -

Genes: S_ischiensis_contig67_17571_1, S_ischiensis_contig59_16069_1, S_ischiensis_contig67_17572_1, S_ischiensis_contig22_6813_1, S_ischiensis_contig8_19564_1, S_ischiensis_contig10_1664_1, S_ischiensis_contig2_5280_1, S_ischiensis_contig55_15483_1, S_ischiensis_contig59_16120_1

Subsystem: L-arginine degradation VI (arginase 2 pathway)